Organism: Musa acuminata
Source: BananaCyc enzyme list, placed on PMN pathways by enzyme name (computationally predicted pathway/genome database)

Steps:
1. acetyl-CoA + a [carboxyl-carrier protein dimer]-N6-carboxybiotinyl-L-lysine => malonyl-CoA + a [biotin carboxyl-carrier-protein dimer]-N6-biotinyl-L-lysine (EC 2.1.3.15)
   no enzyme is linked to this step in the database
2. malonyl-CoA + a soluble [acyl-carrier protein] => coenzyme A + a malonyl-[acp] (EC 2.3.1.39)
   enzyme: [acyl-carrier-protein] S-malonyltransferase, encoded by MA09_G04530
3. acetyl-CoA + a malonyl-[acp] + H+ => an acetoacetyl-[acp] + coenzyme A + CO2 (EC 2.3.1.180)
   enzyme: beta-ketoacyl-ACP synthase, encoded by MA05_G24430, MA06_G32690

Genes (3): MA09_G04530, MA05_G24430, MA06_G32690

This is the pathway fatty acid biosynthesis initiation I

Identifier: PWY-4381
Synonyms: de novo fatty acid biosynthesis, initial reactions; fatty acid biosynthesis initiation (bacteria and plants)
Pathway class: Fatty Acid Biosynthesis Initiation
Part of: superpathway of fatty acid biosynthesis II (plant)
Linked pathways: an acetoacetyl-[acp] -> palmitate biosynthesis II (bacteria and plants) -> fatty acid elongation -- saturated; acetyl-CoA -> pyruvate decarboxylation to acetyl CoA
Evidence in the reference record: experimental

Summary (from the reference record of this pathway):
Plant fatty acids are synthesized mainly in leaf mesophyll cells, seeds, and oil-accumulating fruits. The process occurs mainly in plastids, although mitochondria are also capable of synthesizing fatty acids [PMID 14660674]. The initial condensation of an acetyl group and a malonyl group to give rise to acetoacetyl-ACP is carried out by the condensing enzyme β-ketoacyl-[acp] synthase III. This plant enzyme specifically uses a malonyl-[acp] and acetyl-CoA. There is no evidence for the existence of a other enzymes capable of using acetyl-ACP, as seen in bacteria (see superpathway of fatty acid biosynthesis initiation) [PMID 12624762]. acetyl-CoA carboxylase complex is the controlling point for the flux of carbon into lipids. It is a biotin-containing multi-enzyme complex with two activities, biotin carboxylase and carboxyl transferase, catalyzing two half reactions condensing HCO3- with acetyl-CoA to yield malonyl-CoA: 1) a [biotin carboxyl-carrier-protein dimer]-N6-biotinyl-L-lysine + hydrogen carbonate + ATP => phosphate + a [carboxyl-carrier protein dimer]-N6-carboxybiotinyl-L-lysine + ADP + H+ (biotin carboxylase) 2) acetyl-CoA + a [carboxyl-carrier protein dimer]-N6-carboxybiotinyl-L-lysine => malonyl-CoA + a [biotin carboxyl-carrier-protein dimer]-N6-biotinyl-L-lysine (carboxyl transferase) Plants generally have two isoforms of acetyl-CoA carboxylase, the heteromeric form and the homomeric form. The heteromeric form (seen here) is plastid-localized and is involved in fatty acid biosynthesis. The homomeric form is cytosolic and is involved in very-long-chain fatty acid biosynthesis and synthesis of flavonoids.
